Organism: Pseudomonas japonica. Proteins placed by automatic annotation (unreviewed entries).

Sub-pathway: 3-deoxy-D-manno-octulosonate from D-ribulose 5-phosphate
Step 2 of 3: 3-deoxy-8-phosphooctulonate synthase (EC 2.5.1.55). Genes: kdsA (SAMN05444352_1102, A0A239FC64)
  D-arabinose 5-phosphate + phosphoenolpyruvate + H2O = 3-deoxy-alpha-D-manno-2-octulosonate-8-phosphate + phosphate [RHEA:14053]

Pathway: 3-deoxy-D-manno-octulosonate biosynthesis (carbohydrate biosynthesis) in Pseudomonas japonica.
